Organism: Salicibibacter kimchii. Proteins placed by automatic annotation (unreviewed entries).

Sub-pathway: 5-aminolevulinate from L-glutamyl-tRNA(Glu)
Step 1 of 2: glutamyl-tRNA reductase (EC 1.2.1.70). Genes: hemA (DT065_07020, A0A345BXX1)
  (S)-4-amino-5-oxopentanoate + tRNA(Glu) + NADP(+) = L-glutamyl-tRNA(Glu) + NADPH + H(+) [RHEA:12344]
Step 2 of 2: glutamate-1-semialdehyde 2,1-aminomutase (EC 5.4.3.8). Genes: hemL (DT065_06995, A0A345BXW6), hemL (DT065_17770, A0A345C371)
  (S)-4-amino-5-oxopentanoate = 5-aminolevulinate [RHEA:14265]

Sub-pathway: coproporphyrinogen-III from 5-aminolevulinate
Step 1 of 4: porphobilinogen synthase (EC 4.2.1.24). Genes: DT065_07000 (A0A345BXW7)
  2 5-aminolevulinate = porphobilinogen + 2 H2O + H(+) [RHEA:24064]
Step 3 of 4: uroporphyrinogen-III synthase (EC 4.2.1.75). Genes: DT065_07005 (A0A345BXW8)
  hydroxymethylbilane = uroporphyrinogen III + H2O [RHEA:18965]
Step 4 of 4: uroporphyrinogen decarboxylase (EC 4.1.1.37). Genes: hemE (DT065_18330, A0A345C3F4)
  uroporphyrinogen III + 4 H(+) = coproporphyrinogen III + 4 CO2 [RHEA:19865]

Pathway: protoporphyrin-IX biosynthesis (porphyrin-containing compound metabolism) in Salicibibacter kimchii.
